spermidine biosynthesis I

Organism: Fragaria vesca subsp. Vesca
Source: Fvesca_vescaCyc enzyme list, placed on PMN pathways by enzyme name (computationally predicted pathway/genome database)

Steps:
1. S-adenosyl-L-methionine + H+ => S-adenosyl 3-(methylsulfanyl)propylamine + CO2 (EC 4.1.1.50; SAMDECARB-RXN)
   enzyme: S-adenosylmethionine decarboxylase, encoded by FvH4_6g45760, FvH4_4g13980, FvH4_4g28650, FvH4_6g10680
2. putrescine + S-adenosyl 3-(methylsulfanyl)propylamine => H+ + spermidine + S-methyl-5'-thioadenosine (EC 2.5.1.16; SPERMIDINESYN-RXN)
   enzyme: spermidine synthase, encoded by FvH4_2g31200, FvH4_3g30430, FvH4_7g31820, FvH4_7g31860, FvH4_4g34680, FvH4_5g05120, FvH4_5g06050

Genes (11): FvH4_6g45760, FvH4_4g13980, FvH4_4g28650, FvH4_6g10680, FvH4_2g31200, FvH4_3g30430, FvH4_7g31820, FvH4_7g31860, FvH4_4g34680, FvH4_5g05120, FvH4_5g06050

Identifier: BSUBPOLYAMSYN-PWY
Synonyms: arginine degradation to spermidine; spermidine biosynthesis
Pathway class: Spermidine Biosynthesis
Part of: L-methionine salvage cycle I (bacteria and plants); superpathway of polyamine biosynthesis II; superpathway of polyamine biosynthesis
Linked pathways: putrescine -> putrescine biosynthesis I -> putrescine biosynthesis III; S-adenosyl-L-methionine -> S-adenosyl-L-methionine biosynthesis
Evidence in the reference record: experimental

Summary (from the reference record of this pathway):
General Information: The polyamines (the most common of which are putrescine, spermidine and spermine) are a group of positively charged organic polycations that are involved in many biological processes, including binding to nucleic acids, stabilizing membranes, and stimulating several enzymes. In plants, polyamines have been involved in senescence and morphogenesis [PMID 11537482]. Their specific molecular functions in vivo are however not yet fully understood. putrescine and spermidine are found in all life forms, and spermine is found mostly in eukaryotes. spermidine is formed by the addition of a propylamine moiety to putrescine, catalyzed by an aminopropyltransferase termed spermidine synthase. The propylamine group is transferred from S-adenosyl 3-(methylthio)propylamine, which is produced by the action of the pyruvoyl-containing enzyme adenosylmethionine decarboxylase. The other product of the aminopropyltransferase reaction is S-methyl-5'-thioadenosine (MTA), which is recycled back to L-methionine.
